MapMan bin: Vesicle trafficking > Golgi-ER retrograde trafficking > Coat protein I (COPI) coatomer machinery > coat protein complex > subunit epsilon
Species: Avicennia marina
Database: MapMan bin assignment (PLAZA 5.0)
Identifier: 22.2.1.1.3
Parent bin: Vesicle trafficking > Golgi-ER retrograde trafficking > Coat protein I (COPI) coatomer machinery > coat protein complex

Genes assigned to this bin (2):
- MSTRG.7569
- MSTRG.16319
